External stimuli response > toxic compounds > arsenic > glutathione-mediated detoxification
Oropetium thomaeum, MapMan bin assignment (PLAZA 5.0)

Identifier: 26.7.2.3
Parent bin: External stimuli response > toxic compounds > arsenic
Child terms with annotated genes: External stimuli response > toxic compounds > arsenic > glutathione-mediated detoxification > phytochelatin synthase (PCS) (1); External stimuli response > toxic compounds > arsenic > glutathione-mediated detoxification > class lambda glutathione S-transferase (4)

External stimuli response > toxic compounds > arsenic > glutathione-mediated detoxification > phytochelatin synthase (PCS) (1):
Ot_Chr3_g17931

External stimuli response > toxic compounds > arsenic > glutathione-mediated detoxification > class lambda glutathione S-transferase (4):
Ot_Chr2_g17219, Ot_Chr4_g00942, Ot_Chr4_g00944, Ot_Chr4_g00943
